Organism: Lupinus albus
Source: MapMan bin assignment (PLAZA 5.0)

Light-dependent (2):
Lalb_Chr03g0030561 Lalb_Chr20g0109721

Light-dependent chaperone (4):
Lalb_Chr07g0178471, Lalb_Chr16g0391131, Lalb_Chr05g0229911, Lalb_Chr13g0302551

MapMan bin: Coenzyme metabolism > chlorophyll metabolism > chlorophyll biosynthesis > protochlorophyllide oxidoreductase (POR) activities
Identifier: 7.13.1.4
Parent bin: Coenzyme metabolism > chlorophyll metabolism > chlorophyll biosynthesis
Child terms with annotated genes: Coenzyme metabolism > chlorophyll metabolism > chlorophyll biosynthesis > protochlorophyllide oxidoreductase (POR) activities > light-dependent POR (2); Coenzyme metabolism > chlorophyll metabolism > chlorophyll biosynthesis > protochlorophyllide oxidoreductase (POR) activities > light-dependent POR chaperone (CPP1) (4)
